Organism: Mus musculus (translated from human by orthology)

Regulation collected from pathway and interaction resources:
- [this gene product] ([this gene product]) activates [this gene product] [DIP, HINT, IntAct, Kinexus, PhosphoSite, SIGNOR, iPTMnet; PMID 27066748, 16131665, 20826808, 21526164, 24239458, 26132214, 28793191, 35929723, 36949045, 12609995, 15253627, 10617599, 12080049, 19168131, 8702827]
- Prkca activates [this gene product] [HPRD, HPRD-phos, Kinexus, NetworKIN, PhosphoPoint, PhosphoSite, SIGNOR, iPTMnet, phosphoELM; PMID 12609995, 17570479]
- Ppp1r17 (Protein phosphatase 1 regulatory subunit 17) activates [this gene product] [HPRD, Wang; PMID 10051666]
- Ppp2ca (Serine/threonine-protein phosphatase 2A catalytic subunit alpha isoform) acts on [this gene product] [DEPOD; PMID 10322434]
- Ppp2cb (Serine/threonine-protein phosphatase 2A catalytic subunit beta isoform) acts on [this gene product] [DEPOD; PMID 10322434]
- Signalling regulators without a cited paper, each activates [this gene product]: Nppa [Wang]
- Ar (Androgen receptor) regulates transcription of [this gene product] [HTRIdb; PMID 20610535]
- Foxo1 (Forkhead box protein O1) induces transcription of [this gene product] [ExTRI, NTNU.Curated; PMID 16107711]
- Foxp3 (Forkhead box protein P3) regulates transcription of [this gene product] [HTRIdb; PMID 20554955]
- Usf2 (Upstream stimulatory factor 2) induces transcription of [this gene product] [ExTRI, NTNU.Curated; PMID 15741164]
- Phosphorylation at Ser51 by [this gene product] [KEA; PMID 15253627]
- Phosphorylation at Thr57 by Prkca [HPRD, KEA; PMID 12609995]
- Phosphorylation at Thr58 by Prkca [KEA; PMID 12609995]; [this gene product] [KEA; PMID 12609995]
- Phosphorylation at Thr59 by Prkca [KEA, PhosphoSite, SIGNOR, phosphoELM; PMID 12609995]; Prkca [SIGNOR; PMID 12609995]; [this gene product] [PhosphoSite]
- Phosphorylation at Ser64 by [this gene product] [KEA, PhosphoSite; PMID 15253627]
- Phosphorylation at Ser65 by [this gene product] [SIGNOR; PMID 12080049]
- Phosphorylation at Ser80 by [this gene product] [PhosphoSite]
- Phosphorylation at Ser81 by [this gene product] [PhosphoSite, SIGNOR; PMID 12080049]
- Phosphorylation at Thr84 by [this gene product] [KEA; PMID 15253627]
- Phosphorylation at Thr85 by [this gene product] [PhosphoSite]
- Binding partners, no direction known: Gucy1a2 [KEGG, Wang]; Lmo2 [HuRI, IntAct; PMID 25416956, 31515488]

Target: Prkg1
Identifier: P0C605
Protein name: cGMP-dependent protein kinase 1